Molybdopterin biosynthesis in Parasitella parasitica

Class: Cofactor biosynthesis. Proteins placed by automatic annotation (unreviewed entries).

Member: molybdopterin molybdotransferase (EC 2.10.1.1); molybdopterin adenylyltransferase (EC 2.7.7.75). Genes: PARPA_08023.1 scaffold 31147 (A0A0B7NED2)
  adenylyl-molybdopterin + molybdate = Mo-molybdopterin + AMP + H(+) [RHEA:35047]
  molybdopterin + ATP + H(+) = adenylyl-molybdopterin + diphosphate [RHEA:31331]
Member: cyclic pyranopterin monophosphate synthase (EC 4.6.1.17). Genes: PARPA_11505.1 scaffold 44147 (A0A0B7NFB1)
  (8S)-3',8-cyclo-7,8-dihydroguanosine 5'-triphosphate = cyclic pyranopterin phosphate + diphosphate [RHEA:49580]
